Protein homeostasis > autophagy > nucleation complexes > auxiliary ATG6-stability component TRAF1
Zea mays, MapMan bin assignment (MapMan store resource 537)

Identifier: 19.3.2.3
Parent bin: Protein homeostasis > autophagy > nucleation complexes

Genes assigned to this bin (6):
- LOC103640538 (TNF receptor-associated factor homolog 1a)
- LOC100381713 (uncharacterized LOC100381713)
- LOC103645037 (TNF receptor-associated factor homolog 1a)
- LOC103652457 (TNF receptor-associated factor homolog 1a)
- LOC100383243 (uncharacterized LOC100383243)
- LOC100502244 (uncharacterized LOC100502244)
